Organism: Phialophora macrospora. Proteins placed by automatic annotation (unreviewed entries).

Sub-pathway: (S)-allantoin from urate
Step 1 of 3: factor independent urate hydroxylase (EC 1.7.3.3). Genes: PV04_06015 (A0A0D2FIV7)
  urate + O2 + H2O = 5-hydroxyisourate + H2O2 [RHEA:21368]

Pathway: urate degradation (purine metabolism) in Phialophora macrospora.
